Organism: Allofrancisella guangzhouensis 08HL01032, genome GCF_000815225.1 (Gammaproteobacteria); 13 of 16 orthologous groups of one pathway present.

- GltA, Citrate synthase (COG0372; EC 2.3.3.16): SD28_RS00880 (WP_039123183.1, 419 aa)
- AcnA, Aconitase A (COG1048; EC 4.2.1.3): SD28_RS00505 (WP_039123040.1, 926 aa)
- IcdM, Isocitrate dehydrogenase (COG2838; EC 1.1.1.42): SD28_RS06810 (WP_039125329.1, 738 aa)
- LeuB, Isocitrate dehydrogenase (COG0473; EC 1.1.1.42): SD28_RS03305 (WP_052251870.1, 742 aa)
- SucA, 2-oxoglutarate dehydrogenase complex, dehydrogenase (E1) component (COG0567; EC 1.2.4.2): SD28_RS00855 (WP_039123170.1, 935 aa)
- SucD, Succinyl-CoA synthetase, alpha subunit (COG0074; EC 6.2.1.5): SD28_RS03400 (WP_039124101.1, 290 aa)
- SucC, Succinyl-CoA synthetase, beta subunit (COG0045; EC 6.2.1.5): SD28_RS03405 (WP_039124103.1, 387 aa)
- SdhA, Succinate dehydrogenase, flavoprotein subunit (COG1053; EC 1.3.5.1): SD28_RS00865 (WP_039123176.1, 597 aa)
- SdhB/FrdB, Succinate dehydrogenase, Fe-S protein subunit (COG0479; EC 1.3.5.1): SD28_RS00860 (WP_039123173.1, 233 aa)
- TtdA, Fumarate hydratase class I, N-terminal domain (COG1951; EC 4.2.1.2): SD28_RS00540 (WP_039123054.1, 508 aa)
- FumA, Fumarate hydratase class I, C-terminal domain (COG1838; EC 4.2.1.2): SD28_RS00540 (WP_039123054.1, 508 aa)
- FumC, Fumarase hydratase, class II (COG0114; EC 4.2.1.2): SD28_RS04815 (WP_039124631.1, 454 aa)
- Mdh, Malate dehydrogenase (COG0039; EC 1.1.1.37): SD28_RS05080 (WP_039124748.1, 319 aa)
Not found in this genome: AcnB (COG1049), Icd (COG0538), AllD (COG2055)

Pathway or system: TCA cycle.
